Bacterial secretion system - Butyricimonas faecalis
KEGG pathway buy03070
Organism: Butyricimonas faecalis (Prokaryotes > Bacteria > Bacteroidota > Butyricimonas)
Projected from a reference pathway through KEGG orthologs, so not all of it need apply to this organism.
Class: Environmental Information Processing > Membrane transport

[Genes]
  D8S85_01195: TolC family protein [K12340]
  D8S85_07045: TolC family protein [K12340]
  D8S85_09070: TolC family protein [K12340]
  D8S85_10645: TolC family protein [K12340]
  D8S85_11960: TolC family protein [K12340]
  D8S85_11995: TolC family protein [K12340]
  D8S85_12030: TolC family protein [K12340]
  D8S85_13210: TolC family protein [K12340]
  D8S85_14160: TolC family protein [K12340]
  D8S85_14265: TolC family protein [K12340]
  D8S85_20710: TolC family protein [K12340]
  D8S85_09035: protein translocase subunit SecDF [K12257]
  secE (D8S85_09765): preprotein translocase subunit SecE [K03073]
  secG (D8S85_14675): preprotein translocase subunit SecG [K03075]
  secY (D8S85_14950): preprotein translocase subunit SecY [K03076]
  yajC (D8S85_08625): preprotein translocase subunit YajC [K03210]
  yidC (D8S85_10000): membrane protein insertase YidC [K03217]
  secA (D8S85_01005): preprotein translocase subunit SecA [K03070; EC 7.4.2.8]
  ftsY (D8S85_00330): signal recognition particle-docking protein FtsY [K03110]
  D8S85_08575: signal recognition particle protein [K03106; EC 3.6.5.4]
